One subsystem of AGORA2 Bacillus velezensis AS433, a genome-scale metabolic model of Bacillus velezensis AS433, version 2.01: 10 reactions and 14 genes.

1. Alanine glyoxylate aminotransferase (irreversible), EC 2.6.1.44
   L-alanine + glyoxylate -> Glycine + Pyruvate  (cytosol)
   Genes: Bacillus_velezensis_AS433__.RAST.CDS.3128 and Bacillus_velezensis_AS433__.RAST.CDS.3128
   MetaNetX MNXR574

2. Alanine dehydrogenase (EC 1.4.1.1)
   L-alanine + H2O + NAD+ <-> H+ + NADH + Ammonium + Pyruvate  (cytosol)
   Genes: Bacillus_velezensis_AS433__.RAST.CDS.3067
   MetaNetX MNXR81648

3. Alanine Racemase, EC 5.1.1.1
   L-alanine <-> D-alanine  (cytosol)
   Genes: Bacillus_velezensis_AS433__.RAST.CDS.2411 or Bacillus_velezensis_AS433__.RAST.CDS.466
   Rhea 20252; KEGG R00401; MetaNetX MNXR95693

4. D-alanine--D-alanine ligase (EC 6.3.2.4)
   2 D-alanine + ATP -> ADP + D-Alanyl-D-alanine + H+ + phosphate  (cytosol)
   MetaNetX MNXR614

5. D-Amino acid dehydrogenase, EC 1.4.99.1
   D-alanine + FAD + H2O -> FADH2 + Ammonium + Pyruvate  (cytosol)
   Genes: Bacillus_velezensis_AS433__.RAST.CDS.3142
   MetaNetX MNXR82105

6. L-Asparagine Amidohydrolase / Cyanoamino Acid Metabolism / Nitrogen Metabolism Ec:3.5.1.1 Ec:3.5.1.38
   L-asparagine + H2O -> L-aspartate + Ammonium  (cytosol)
   Genes: Bacillus_velezensis_AS433__.RAST.CDS.260
   MetaNetX MNXR81754

7. Argininosuccinate Synthase, EC 6.3.4.5
   L-aspartate + ATP + L-citrulline -> AMP + N(omega)-(L-Arginino)succinate + H+ + Diphosphate  (cytosol)
   Genes: Bacillus_velezensis_AS433__.RAST.CDS.2826
   Rhea 10935; KEGG R01954; MetaNetX MNXR95949

8. Argininosuccinate Lyase, EC 4.3.2.1
   N(omega)-(L-Arginino)succinate <-> L-arginine + Fumarate  (cytosol)
   Genes: Bacillus_velezensis_AS433__.RAST.CDS.2825
   Rhea 24023; KEGG R01086; MetaNetX MNXR95948

9. L-aspartase, EC 4.3.1.1
   L-aspartate -> Fumarate + Ammonium  (cytosol)
   Genes: Bacillus_velezensis_AS433__.RAST.CDS.2321
   Rhea 16604; KEGG R00490; MetaNetX MNXR96099

10. Aspartate Transaminase, EC 2.6.1.1
   2-Oxoglutarate + L-aspartate <-> L-glutamate + Oxaloacetate  (cytosol)
   Genes: Bacillus_velezensis_AS433__.RAST.CDS.548 or Bacillus_velezensis_AS433__.RAST.CDS.3014 or Bacillus_velezensis_AS433__.RAST.CDS.333 or Bacillus_velezensis_AS433__.RAST.CDS.2197 or Bacillus_velezensis_AS433__.RAST.CDS.3325
   Rhea 21827; KEGG R00355; MetaNetX MNXR96079

Subsystem: Alanine and aspartate metabolism